# Carbapenem biosynthesis - Rhizobium lusitanum
KEGG pathway rls00332
Organism: Rhizobium lusitanum (Prokaryotes > Bacteria > Alphaproteobacteria > Rhizobium)
The steps and any description are KEGG's general ones. This genome's genes are matched to them by orthology.
Class: Metabolism > Biosynthesis of other secondary metabolites

Carbapenems are broad-spectrum beta-lactam antibiotics, which are often considered as the antibiotics of last resort. A naturally occurring carbapenem, thienamycin, was first discovered in Streptomyces cattleya. This diagram shows how a simple carbapenem, carbapenem-3-carboxylate, is synthesized from malonyl-CoA and pyrroline-5-carboxylate. For structurally complex carbapenems, such as thienamycin, olivanic acid, epi-thienamycin and carbapenems of the OA-6129 group, uncertainty remains about the mechanism and timing for the inversion of the C-5 carbapenam bridgehead, the desaturation of the C-2/C-3 bond and the attachment of the C-2 and C-6 side chains.

Reactions:
  L-Glutamate => L-Glutamyl 5-phosphate. ATP + L-Glutamate <=> ADP + L-Glutamyl 5-phosphate (R00239, EC 2.7.2.11). Catalysed by glutamate 5-kinase: HB780_25550.
  L-Glutamyl 5-phosphate => L-Glutamate 5-semialdehyde. L-Glutamate 5-semialdehyde + Orthophosphate + NADP+ <=> L-Glutamyl 5-phosphate + NADPH + H+ (R03313, EC 1.2.1.41). Catalysed by glutamate-5-semialdehyde dehydrogenase: HB780_25555.
